D-alanine biosynthesis in Actinomadura syzygii

Class: Amino-acid biosynthesis. Proteins placed by automatic annotation (unreviewed entries).

Sub-pathway: D-alanine from L-alanine
Step 1 of 1: alanine racemase (EC 5.1.1.1). Genes: FXF65_35385 (A0A5D0TVX5), alr (FXF65_19545, A0A5D0U617)
  L-alanine = D-alanine [RHEA:20249]
